L-proline biosynthesis in Magnetococcus marinus MC-1

Class: Amino-acid biosynthesis. Proteins placed by automatic annotation (unreviewed entries).

Sub-pathway: L-glutamate 5-semialdehyde from L-glutamate
Step 1 of 2: glutamate 5-kinase (EC 2.7.2.11). Genes: proB (Mmc1_3349, A0LCZ2)
  L-glutamate + ATP = L-glutamyl 5-phosphate + ADP [RHEA:14877]

Sub-pathway: L-proline from L-glutamate 5-semialdehyde
Step 1 of 1: pyrroline-5-carboxylate reductase (EC 1.5.1.2). Genes: proC (Mmc1_3656, A0LDU8)
  L-proline + NAD(+) = (S)-1-pyrroline-5-carboxylate + NADH + 2 H(+) [RHEA:14105]
  L-proline + NADP(+) = (S)-1-pyrroline-5-carboxylate + NADPH + 2 H(+) [RHEA:14109]
